Ascorbate and aldarate metabolism in Drosophila willistoni
Subsystem of Path2Models BMID000000141541, a genome-scale metabolic model of Drosophila willistoni. It holds 5 reactions and 27 genes.
The model assigns no subsystems; reactions are grouped by the KEGG pathway of their KEGG reaction, so a group may be only a fragment of its pathway. Arrows are two-way because the pipeline did not curate directions.

1. 2,5-dioxopentanoate:NADP+ 5-oxidoreductase, EC 1.2.1.-, 1.2.1.26, 1.2.1.3
   H2O + NADP(+) + 2,5-dioxopentanoate ⇌ 2 H(+) + 2-oxoglutarate + NADPH  (intracellular)
   Genes: LOC6646977 or Aldh

2. UDP-glucose:NAD+ 6-oxidoreductase, EC 1.1.1.22
   H2O + UDP-D-glucose(2-) + 2 NAD(+) ⇌ 3 H(+) + 2 NADH(2-) + UDP-alpha-D-glucuronate(3-)  (intracellular)
   Genes: sgl

3. D-Glucuronolactone:NAD+ oxidoreductase, EC 1.2.1.3
   3 H(+) + NADH(2-) + D-glucarate ⇌ D-glucurono-6,3-lactone + 2 H2O + NAD(+)  (intracellular)
   Genes: LOC6646977 or Aldh7A1 or Aldh

4. UDP-glucuronate glucuronohydrolase, EC 2.4.1.17, 3.2.1.-
   H2O + UDP-alpha-D-glucuronate(3-) ⇌ H(+) + UDP + D-glucopyranuronate  (intracellular)
   Genes: Ugt316A1 or Ugt35A1 or Ugt304A1 or LOC6651062 or Ugt302K1 or Dwil_GK13279 or Ugt303A1 or LOC6650083 or LOC6650084 or Ugt36D1 or Ugt36E1 or LOC6642674 or LOC6642673 or Ugt301D1 or Ugt49C1 or Ugt49B1 or Ugt37C2 or Ugt37E1 or Ugt37D1 or Ugt317A1 or Ugt307A1

5. myo-Inositol:oxygen oxidoreductase, EC 1.13.99.1
   H(+) + H2O + D-glucopyranuronate ⇌ myo-inositol + dioxygen  (intracellular)
   Genes: LOC6645210 or LOC6645212